Organism: Rattus norvegicus (translated from human by orthology)
Evidence: text mining, prediction, high-throughput screens or automatic expansion of pathway diagrams; not curated as such by hand

Text-mined or predicted regulation:
Transcription factors without a cited paper, each regulates transcription of [this gene product]: A0A8I5ZMQ8, E2f4, Ets1, Foxp1, Tfap2c, Zfp263 [PAZAR, DoRothEA confidence D]

Target: Mkrn2
Identifier: Q5XI23